One subsystem of AGORA2 Prevotella bryantii B14, a genome-scale metabolic model of Prevotella bryantii B14, version 2.01: 7 reactions and 22 genes.
Reactions are grouped by the subsystem they have in other AGORA2 strains.

1. 2-dehydro-3-deoxy-6-phosphogalactonate aldolase, EC 4.1.2.21
   2-Dehydro-3-deoxy-D-galactonate 6-phosphate ⇌ Glyceraldehyde 3-phosphate + Pyruvate  (cytoplasm)
   Genes: g.3220.peg.83

2. galactose-6-phosphate isomerase, EC 5.3.1.26
   6-Phospho-D-galactose ⇌ D-Tagatose 6-phosphate  (cytoplasm)
   Genes: g.3220.peg.1568

3. b-galactosidase, EC 3.2.1.23
   H2O + Lactose → D-Galactose + D-glucose  (cytoplasm)
   Genes: g.3220.peg.414 or g.3220.peg.142 or g.3220.peg.372 or g.3220.peg.2754 or g.3220.peg.2183 or g.3220.peg.2070 or g.3220.peg.2535 or g.3220.peg.2155 or g.3220.peg.336 or g.3220.peg.1437 or g.3220.peg.1135 or g.3220.peg.2347 or g.3220.peg.1488 or g.3220.peg.2191 or g.3220.peg.2003 or g.3220.peg.1437 or g.3220.peg.1135 or g.3220.peg.2347 or g.3220.peg.336 or g.3220.peg.1488 or g.3220.peg.2191 or g.3220.peg.2003 or g.3220.peg.2070 or g.3220.peg.2155 or g.3220.peg.2535 or g.3220.peg.142 or g.3220.peg.2183 or g.3220.peg.2754 or g.3220.peg.372 or g.3220.peg.414

4. Galactokinase, EC 2.7.1.6
   ATP + D-Galactose → ADP + D-galactopyranose 1-phosphate + H+  (cytoplasm)
   Genes: g.3220.peg.1205

5. UDPglucose-Hexose-1-Phosphate Uridylyltransferase, EC 2.7.7.12
   D-galactopyranose 1-phosphate + UDPglucose ⇌ D-Glucose 1-phosphate + UDP-D-galactose(2-)  (cytoplasm)

6. UTP-Glucose-1-Phosphate Uridylyltransferase, EC 2.7.7.9
   D-Glucose 1-phosphate + H+ + UTP ⇌ Diphosphate + UDPglucose  (cytoplasm)

7. UDPglucose 4-Epimerase, EC 5.1.3.2
   UDPglucose ⇌ UDP-D-galactose(2-)  (cytoplasm)
   Genes: g.3220.peg.1184 or g.3220.peg.1972 or g.3220.peg.1875 or g.3220.peg.958

Genes: g.3220.peg.83, g.3220.peg.1568, g.3220.peg.1205, g.3220.peg.414, g.3220.peg.142, g.3220.peg.372, g.3220.peg.2754, g.3220.peg.2183, g.3220.peg.2070, g.3220.peg.2535, g.3220.peg.2155, g.3220.peg.336, g.3220.peg.1437, g.3220.peg.1135, g.3220.peg.2347, g.3220.peg.1488, g.3220.peg.2191, g.3220.peg.2003, g.3220.peg.1184, g.3220.peg.1972, g.3220.peg.1875, g.3220.peg.958

Subsystem: Galactose metabolism